Organism: Actinosynnema mirum DSM 43827. Proteins placed by automatic annotation (unreviewed entries).

Sub-pathway: CDP-diacylglycerol from sn-glycerol 3-phosphate
Step 3 of 3: phosphatidate cytidylyltransferase (EC 2.7.7.41). Genes: Amir_5907 (C6WEU1)
  a 1,2-diacyl-sn-glycero-3-phosphate + CTP + H(+) = a CDP-1,2-diacyl-sn-glycerol + diphosphate [RHEA:16229]

Pathway: CDP-diacylglycerol biosynthesis (phospholipid metabolism) in Actinosynnema mirum DSM 43827.
